Organism: Corynebacterium tuberculostearicum. Proteins placed by automatic annotation (unreviewed entries).

Sub-pathway: CDP-diacylglycerol from sn-glycerol 3-phosphate
Step 3 of 3: phosphatidate cytidylyltransferase (EC 2.7.7.41). Genes: JDP02_03620 (A0A8I1HX51)
  a 1,2-diacyl-sn-glycero-3-phosphate + CTP + H(+) = a CDP-1,2-diacyl-sn-glycerol + diphosphate [RHEA:16229]

Pathway: CDP-diacylglycerol biosynthesis (phospholipid metabolism) in Corynebacterium tuberculostearicum.
